Chromatin organisation > post-translational histone modification > histone methylation > KDM1-type histone demethylase activities > histone demethylase (KDM1d)
Physcomitrium patens, MapMan bin assignment (MapMan store resource 542)

Identifier: 12.3.1.3.2
Parent bin: Chromatin organisation > post-translational histone modification > histone methylation > KDM1-type histone demethylase activities

Genes assigned to this bin (4):
- pp3c1_1170v3.1
- pp3c2_35433v3.1
- pp3c1_6385v3.1
- pp3c1_6380v3.1
